Reactions with no subsystem in Aureococcus anophagefferens (part 6 of 8)
Subsystem of phaeogem Aureococcus anophagefferens, a genome-scale metabolic model of Aureococcus anophagefferens. It holds 1074 reactions and 2971 genes.

764. RXN-16302
   an [E1 ubiquitin-activating enzyme]-S-ubiquitinyl-L-cysteine + a [protein]-L-lysine <=> an [E1 ubiquitin-activating enzyme]-L-cysteine + H+ + a [protein]-N6-monoubiquitinyl-L-lysine  (cytosol)
   Genes: (EGB09417) or (EGB12888) or (EGB09575)

765. isopeptidase
   a [protein]-N6-monoubiquitinyl-L-lysine + H2O => a [protein]-L-lysine + a [ubiquitin] C-terminal glycine  (cytosol)
   Genes: (EGB08916) or (EGB03658 and EGB02043) or (EGB09651) or (EGB09471) or (EGB06640) or (EGB08872 and EGB05748) or (EGB10110) or (EGB04213) or (EGB06763 and EGB04004) or (EGB06067) or (EGB05082) or (EGB10374) or (EGB05560) or (EGB08910) or (EGB11360) or (EGB02464) or (EGB08401 and EGB12197) or (EGB11672 and EGB11127) or (EGB05925) or (EGB03098) or (EGB07471) or (EGB06686) or (EGB09677) or (EGB03299) or (EGB02047) or (EGB08331) or (EGB07641) or (EGB05311) or (EGB03098 and EGB07962 and EGB11213 and EGB06638) or (EGB06638) or (EGB09968) or (EGB12158) or (EGB07962) or (EGB07770) or (EGB03337) or (EGB05183 and EGB08316 and EGB03789) or (EGB05579) or (EGB11907) or (EGB10673) or (EGB05287) or (EGB07411) or (EGB12061) or (EGB05065) or (EGB08988 and EGB06562) or (EGB09090) or (EGB11297) or (EGB08983) or (EGB12785) or (EGB10287) or (EGB10018) or (EGB08124) or (EGB06825) or (EGB07313)

766. RXN-19355
   an [E2 ubiquitin-conjugating enzyme]-S-ubiquitinyl-L-cysteine + a [protein]-L-lysine => an [E2 ubiquitin-conjugating enzyme]-L-cysteine + a [protein]-N6-monoubiquitinyl-L-lysine + H+  (cytosol)
   Genes: (EGB11883 and EGB06744) or (EGB11388 and EGB10460) or (EGB06913) or (EGB06542 and EGB01903) or (EGB08896) or (EGB06976) or (EGB02581) or (EGB08265) or (EGB05905) or (EGB03108) or (EGB01950) or (EGB13198)

767. RXN-17633
   methylglyoxal + a [protein]-L-cysteine => an S-(1-hydroxy-2-oxopropyl)-[protein]-L-cysteine  (cytosol)

768. RXN-17634
   an S-(1-hydroxy-2-oxopropyl)-[protein]-L-cysteine + H2O => a [protein]-L-cysteine + (R)-lactate + H+  (cytosol)
   Genes: (EGB06146) or (EGB04164)

769. 6-O-methylguanine-DNA methyltransferase
   an O6-methylguanine in DNA + a [protein]-L-cysteine => a guanine in DNA + a [protein]-S-methyl-L-cysteine  (cytosol)
   Genes: (EGB11302) or (EGB10057)

770. RXN-14554
   palmitoyl-CoA + a [protein]-L-cysteine => a [protein]-S-palmitoyl-L-cysteine + CoA  (cytosol)
   Genes: (EGB09737) or (EGB05418) or (EGB11482) or (EGB07800) or (EGB07382 and EGB09713) or (EGB04935) or (EGB04724 and EGB08885) or (EGB08832) or (EGB05074) or (EGB12879) or (EGB08140) or (EGB08348) or (EGB05171) or (EGB04760) or (EGB02410) or (EGB07652)

771. RXN-17824
   an O4-methylthymine in DNA + a [protein]-L-cysteine => a thymine in DNA + a [protein]-S-methyl-L-cysteine  (cytosol)
   Genes: (EGB10057) or (EGB11302)

772. RXN-17678
   a (2R,3R)-dihydroflavonol + NADPH + H+ => a (2R,3S,4S)-leucoanthocyanidin + NADP+  (cytosol)
   Genes: EGB07980 and EGB13133 and EGB08472 and EGB07304

773. RXN-17700
   a 6-sulfo-α-D-quinovosyl diacylglycerol + H2O => 6-sulfo-α-D-quinovose + a 1,2-diglyceride  (cytosol)
   Genes: EGB04493 and EGB09242

774. sodium transport out via ABC system
   ATP [cytosol] + H2O [cytosol] + Na+ [cytosol] => ADP [cytosol] + phosphate [cytosol] + Na+ [extracellular] + H+ [cytosol]
   Genes: EGB05995 and EGB11928

775. D-threitol:NADP+ oxidoreductase
   D-threitol + NADP+ <=> D-erythrulose + NADPH + H+  (cytosol)
   Genes: EGB05611 and EGB06046

776. RXN-17830
   p-nitrophenyl-α-D-galactopyranoside + H2O => Galactose + 4-nitrophenol + H+  (cytosol)
   Genes: (EGB11890) or (EGB10919) or (EGB12468 and EGB07274 and EGB12734 and EGB12703) or (EGB12703) or (EGB12468 and EGB12734) or (EGB05980)

777. RXN-17966
   (R)-mandelonitrile + dioxygen => benzoyl cyanide + hydrogen peroxide  (cytosol)
   Genes: EGB10292

778. RXN-17997
   diphosphate + ADP-D-ribose => ATP + D-ribose 5-phosphate + H+  (cytosol)
   Genes: EGB12825

779. RXN-18031
   carbonic acid <=> hydrogencarbonate + H+  (cytosol)

780. ATP:carbamate phosphotransferase
   ammonium + hydrogencarbonate + ATP <=> carbamoyl phosphate + ADP + H2O + H+  (cytosol)
   Genes: EGB04788 and EGB04619

781. Carbamoyl-phosphate:putrescine carbamoyltransferase
   putrescine + carbamoyl phosphate <=> H+ + phosphate + N-carbamoylputrescine  (cytosol)
   Genes: EGB03944

782. RXN-17753
   carbamoyl phosphate => cyanate + phosphate + H+  (cytosol)

783. Cyanate aminohydrolase
   cyanate + hydrogencarbonate + 3 H+ => ammonium + 2 CO2  (cytosol)
   Genes: EGB03261 and EGB11545 and EGB08654

784. RXN-18032
   hydrogencarbonate <=> carbonate + H+  (cytosol)

785. rxn07456
   2 ATP + hydrogencarbonate + ammonia => 2 ADP + phosphate + carbamoyl phosphate + H+  (cytosol)
   Genes: (EGB12246) or (EGB05144) or (EGB10888)

786. RXN-18211
   3-ethyl-2-oxosuccinate + H+ => 2-oxovalerate + CO2  (cytosol)

787. cysteine-S-conjugate beta-lyase
   L-djenkolate + H2O => S-(sulfanylmethyl)-L-cysteine + pyruvate + ammonium  (cytosol)
   Genes: (EGB12056) or (EGB12821) or (EGB05402) or (EGB07567) or (EGB04377)

788. RXN-18229
   3-phenylpropionitrile + 2 H2O => 3-phenylpropanoate + ammonium  (cytosol)
   Genes: (EGB02606 and EGB11480 and EGB03172) or (EGB07482 and EGB06207)

789. RXN-18266
   UDP-α-D-galactose + an N-acetyl-α-D-galactosaminide => a type 3 histo-blood group antigen precursor disaccharide + UDP + H+  (cytosol)
   Genes: (EGB07938) or (EGB12907) or (EGB07051) or (EGB07412)

790. CMP-N-acetylneuraminate:glycano-1,3-(N-acetyl-alpha-D-galactosaminyl)-glycoprotein alpha-2,6-N-acetylneuraminyltransferase
   CMP-N-acetyl-β-neuraminate + a type 3 histo-blood group antigen precursor disaccharide => an N-acetyl-α-neuraminyl-(2->3)-β-D-galactosyl-(1->3)-N-acetyl-α-D-galactosaminyl-R + CMP + H+  (cytosol)
   Genes: EGB03573 and EGB06163

791. RXN-18357
   a folate + NADPH + H+ => a 7,8-dihydrofolate + NADP+  (cytosol)
   Genes: (EGB09689 and EGB02369) or (EGB04584) or (EGB08032) or (EGB03265)

792. RXN-18370
   myristoyl-CoA + L-carnitine <=> O-myristoyl-L-carnitine + CoA  (cytosol)
   Genes: (EGB12213) or (EGB07598 and EGB09463)

793. RXN-18371
   decanoyl-CoA + L-carnitine <=> O-decanoyl-L-carnitine + CoA  (cytosol)
   Genes: (EGB12213) or (EGB07598 and EGB09463)

794. RXN-18372
   stearoyl-CoA + L-carnitine <=> O-stearoyl-L-carnitine + CoA  (cytosol)
   Genes: (EGB12213) or (EGB07598 and EGB09463)

795. RXN-18373
   lauroyl-CoA + L-carnitine <=> O-lauroyl-L-carnitine + CoA  (cytosol)
   Genes: (EGB07598 and EGB09463) or (EGB12213)

796. oxidized purine nucleobase lesion DNA N-glycosylase
   a 7,8-dihydro-8-oxoguanine in DNA + H2O => 7,8-dihydro-8-oxoguanine + a 5'-phospho-[DNA] + a [DNA]-nucleotide-3'-phosphate + 4-oxo-2-pentenal + 2 H+  (cytosol)
   Genes: (EGB08460) or (EGB06804) or (EGB07527) or (EGB08194) or (EGB10022) or (EGB06900)

797. RXN-18484
   (+)-7-epi-jasmonoyl-L-isoleucine + H2O => L-isoleucine + (+)-7-epi-jasmonate  (cytosol)
   Genes: EGB12894

798. RXN-18493
   a jasmonoyl-L-amino acid + H2O => a jasmonate + an L-amino acid  (cytosol)
   Genes: EGB12894

799. RXN-18510
   roseoflavin + ATP => roseoflavin 5'-phosphate + ADP + H+  (cytosol)
   Genes: (EGB05690) or (EGB05913)

800. RXN-18511
   roseoflavin 5'-phosphate + ATP + H+ => roseoflavin adenine dinucleotide + diphosphate  (cytosol)
   Genes: (EGB05690) or (EGB12248) or (EGB05913)

801. RXN-18910
   Man8(GlcNAc)2-[protein] (isomer 8A1,2,3B1,3) + 3 H2O => Man5(GlcNAc)2-[protein] (isomer 5A1,2) + 3 β-D-mannopyranose  (cytosol)
   Genes: (EGB09525) or (EGB06440) or (EGB04775) or (EGB06148 and EGB08524) or (EGB05810) or (EGB01769) or (EGB09525 and EGB10338) or (EGB08325) or (EGB02540) or (EGB11689) or (EGB12254) or (EGB09718) or (EGB12839) or (EGB10288) or (EGB03907) or (EGB04831)

802. RXN-18911
   Man9GlcNAc2-[protein] (isomer 9A1,2,3B1,2,3) + 4 H2O => Man5(GlcNAc)2-[protein] (isomer 5A1,2) + 4 β-D-mannopyranose  (cytosol)
   Genes: (EGB06148 and EGB08524) or (EGB09525) or (EGB01769) or (EGB04775) or (EGB08325) or (EGB06440) or (EGB05810) or (EGB09525 and EGB10338) or (EGB02540) or (EGB11689) or (EGB12254) or (EGB09718) or (EGB12839) or (EGB10288) or (EGB03907) or (EGB04831)

803. RXN-18912
   Man9GlcNAc2-[protein] (isomer 9A1,2,3B1,2,3) + H2O => a [protein]-L-aspartate + α-D-Man-(1→2)-α-D-Man-(1→2)-α-D-Man-(1→3)-[α-D-Man-(1→2)-α-D-Man-(1→3)-[α-D-Man-(1→2)-α-D-Man-(1→6)]-α-D-Man-(1→6)]-β-D-Man-(1→4)-β-D-GlcNAc-(1→4)-α-D-glucosaminylamine  (cytosol)
   Genes: EGB10211 and EGB09353 and EGB06967

804. RXN-18915
   GDP-α-D-mannose + Man9GlcNAc2-[protein] (isomer 9A1,2,3,4B1,3) => a [protein]-L-asparagine-[(mannosyl)10(N-acetylglucosaminyl)2] (isomer 8A1,2,3,4B1,2,4) + GDP + H+  (cytosol)
   Genes: (EGB06028) or (EGB05350) or (EGB09585)

805. RXN-18933
   benzo[a]pyrene-4,5-oxide + H2O => (4R,5R)-benzo[a]pyrene-trans-4,5-dihydrodiol  (cytosol)
   Genes: (EGB04281 and EGB03799) or (EGB10616)

806. RXN-18934
   H2O + styrene oxide => (1S)-1-phenylethane-1,2-diol  (cytosol)
   Genes: (EGB04281 and EGB03799) or (EGB10616)

807. RXN-18935
   2-arachidonoylglycerol + H2O => glycerol + arachidonate + H+  (cytosol)
   Genes: (EGB11038) or (EGB08221) or (EGB08801)

808. RXN-18936
   AZD1979 + H2O => M1  (cytosol)
   Genes: (EGB04281 and EGB03799) or (EGB10616)

809. gamma-glutamylaminecyclotransferase
   ε-(γ-L-glutamyl)-L-lysine => L-lysine + 5-oxo-L-proline  (cytosol)
   Genes: EGB10637

810. RXN-19236
   a [protein]-L-glutamine + serotonin => a [protein] N6-[(5-hydroxy-1H-indol-3-yl)ethyl]-L-glutamine + ammonium  (cytosol)
   Genes: (EGB04889) or (EGB06054)

811. DNA (6-4) photolyase
   a thymine-thymine (6-4) photoproduct in DNA + hν => two adjacent thymidines in DNA  (cytosol)
   Genes: EGB11461

812. DNA (6-4) photolyase
   a thymine-cytidine (6-4) photoproduct in DNA + hν => adjacent thymidine-2'-deoxycytidine in DNA  (cytosol)
   Genes: EGB11461

813. DNA (6-4) photolyase
   a cytosine-cytosine (6-4) photoproduct in DNA + hν => two adjacent 2'-deoxycytidines in DNA  (cytosol)
   Genes: EGB11461

814. RXN-19312
   a 2-lysophosphatidylethanolamine + H2O => a carboxylate + sn-glycero-3-phosphoethanolamine + H+  (cytosol)
   Genes: (EGB04217 and EGB12326 and EGB05709) or (EGB06086)

815. RXN-19328
   {[4-({1-[5-(4-methoxyphenyl)-1,3,4-oxadiazole-2-carbonyl]azetidin-3-yl}oxy)phenyl]methyl}(methyl)[(3-methyloxetan-3-yl)methyl]amine + H2O => 2-[({[4-({1-[5-(4-methoxyphenyl)-1,3,4-oxadiazole-2-yl}oxy)phenyl]methyl}(methyl)amino)methyl]-2-methylpropane-1,3-diol  (cytosol)
   Genes: (EGB04281 and EGB03799) or (EGB10616)

816. RXN-19335
   2 ATP + 2 cob(II)alamin + a [reduced flavoprotein] => 2 adenosylcobalamin + 2 triphosphate + an [oxidized flavoprotein] + 2 H+  (cytosol)
   Genes: EGB06127

817. RXN-19339
   2 ATP + 2 cob(II)yrinate a,c-diamide + a [reduced flavoprotein] => 2 adenosyl-cob(III)yrinate a,c-diamide + 2 triphosphate + an [oxidized flavoprotein] + 2 H+  (cytosol)
   Genes: EGB06127

818. RXN-19352
   1-(4-methoxyphenyl)-N-methyl-N-[(3-methyloxetan-3-yl)methyl]methanamine + H2O => 2-{[(4-methoxybenzyl)(methyl)amino]methyl}-2-methylpropane-1,3-diol  (cytosol)
   Genes: (EGB04281 and EGB03799) or (EGB10616)

819. RXN-19368
   2 ATP + 2 cob(II)alamin-[CblC-CblD complex] + a [reduced flavoprotein] + 2 an apo-["base-off/His-on" B12-enzyme] => 2 a holo-["base-off/His-on" B12-enzyme] + 2 triphosphate + an [oxidized flavoprotein] + 2 a [cyanocobalamin reductase CblC] + 2 a [cobalamin trafficking protein CblD]  (cytosol)
   Genes: EGB06127

820. RXN-19369
   2 ATP + 2 cob(II)alamin-[CblC-CblD complex] + a [reduced flavoprotein] + 2 an apo-methylmalonyl-CoA mutase => 2 triphosphate + 2 adenosylcobalamin-[methylmalonyl-CoA mutase] + an [oxidized flavoprotein] + 2 a [cyanocobalamin reductase CblC] + 2 a [cobalamin trafficking protein CblD]  (cytosol)
   Genes: EGB06127

821. RXN-19391
   amphetamine + dioxygen + NADPH => N-(1-phenylpropan-2-yl)hydroxylamine + H2O + NADP+  (cytosol)
   Genes: (EGB11850) or (EGB06150 and EGB13085 and EGB10512 and EGB08203 and EGB04426 and EGB07688 and EGB11850) or (EGB08461) or (EGB04600) or (EGB04158)

822. RXN-19392
   N-(1-phenylpropan-2-yl)hydroxylamine + dioxygen + NADPH + H+ => (E)-N-(1-phenylpropan-2-ylidene)hydroxylamine + 2 H2O + NADP+  (cytosol)
   Genes: (EGB11850) or (EGB06150 and EGB13085 and EGB10512 and EGB08203 and EGB04426 and EGB07688 and EGB11850) or (EGB08461) or (EGB04600) or (EGB04158)

823. RXN-19393
   methamphetamine + dioxygen + NADPH => N-methyl-N-[(2S)-1-phenylpropan-2-yl]hydroxylamine + H2O + NADP+  (cytosol)
   Genes: (EGB11850) or (EGB06150 and EGB13085 and EGB10512 and EGB08203 and EGB04426 and EGB07688 and EGB11850) or (EGB08461) or (EGB04600) or (EGB04158)

824. RXN-19394
   N-methyl-N-[(2S)-1-phenylpropan-2-yl]hydroxylamine + dioxygen + NADPH + H+ => (Z)-methyl(oxido)(1-phenylpropan-2-ylidene)azanium + 2 H2O + NADP+  (cytosol)
   Genes: (EGB11850) or (EGB06150 and EGB13085 and EGB10512 and EGB08203 and EGB04426 and EGB07688 and EGB11850) or (EGB08461) or (EGB04600) or (EGB04158)

825. holo-[acyl-carrier-protein] synthase
   an apo [peptidyl-carrier protein] + CoA => adenosine 3',5'-bisphosphate + a holo [peptidyl-carrier protein] + H+  (cytosol)
   Genes: EGB06418 and EGB05128

826. cysteine-S-conjugate beta-lyase
   felinine + H2O => 3-methyl-3-sulfanylbutan-1-ol + pyruvate + ammonium  (cytosol)
   Genes: (EGB12056) or (EGB12821) or (EGB05402) or (EGB07567) or (EGB04377)

827. cysteine-S-conjugate beta-lyase
   S-(1-hydroxyhexan-3-yl)-L-cysteine + H2O => 3-sulfanylhexan-1-ol + pyruvate + ammonium  (cytosol)
   Genes: (EGB12056) or (EGB12821) or (EGB05402) or (EGB07567) or (EGB04377)

828. cysteine-S-conjugate beta-lyase
   S-(4-hydroxy-3-methylbutan-2-yl)-L-cysteine + H2O => 2-methyl-3-sulfanylbutan-1-ol + pyruvate + ammonium  (cytosol)
   Genes: (EGB12056) or (EGB12821) or (EGB05402) or (EGB07567) or (EGB04377)

829. cysteine-S-conjugate beta-lyase
   S-(5-hydroxypentan-3-yl)-L-cysteine + H2O => 3-sulfanylpentan-1-ol + pyruvate + ammonium  (cytosol)
   Genes: (EGB12056) or (EGB12821) or (EGB05402) or (EGB07567) or (EGB04377)

830. cysteine-S-conjugate beta-lyase
   H2O + S-(4-hydroxy-2-methylpentan-2-yl)-L-cysteine => ammonium + pyruvate + 4-methyl-4-sulfanylpentan-2-ol  (cytosol)
   Genes: (EGB12056) or (EGB12821) or (EGB05402) or (EGB07567) or (EGB04377)

831. cysteine-S-conjugate beta-lyase
   S-(4-oxo-2-methylpentan-2-yl)-L-cysteine + H2O => pyruvate + ammonium + 4-methyl-4-sulfanylpentan-2-one  (cytosol)
   Genes: (EGB12821) or (EGB12056) or (EGB05402) or (EGB07567) or (EGB04377)

832. cysteine-S-conjugate beta-lyase
   S-benzyl-L-cysteine + H2O => benzyl thiol + pyruvate + ammonium  (cytosol)
   Genes: (EGB12056) or (EGB12821) or (EGB05402) or (EGB07567) or (EGB04377)

833. cysteine-S-conjugate beta-lyase
   S-ethyl-L-cysteine + H2O => ethanethiol + pyruvate + ammonium  (cytosol)
   Genes: (EGB12056) or (EGB12821) or (EGB05402) or (EGB07567) or (EGB04377)

834. cysteine-S-conjugate beta-lyase
   S-fenclorimyl-L-cysteine + H2O => 6-chloro-2-phenyl-4-sulfanylpyrimidine + pyruvate + ammonium  (cytosol)
   Genes: (EGB12821) or (EGB12056) or (EGB05402) or (EGB07567) or (EGB04377)

835. RXN-19609
   2,2-dichloroacetate + H2O => glyoxylate + 2 chloride + 2 H+  (cytosol)
   Genes: (EGB11973) or (EGB02898 and EGB11536 and EGB08181 and EGB11535) or (EGB03684 and EGB05514) or (EGB13083) or (EGB12210) or (EGB02867) or (EGB09699) or (EGB04257 and EGB04522) or (EGB09749) or (EGB04828) or (EGB10411) or (EGB04625) or (EGB05412) or (EGB04448) or (EGB10473) or (EGB08395) or (EGB02867 and EGB12689 and EGB02569 and EGB06953) or (EGB03934) or (EGB05084 and EGB02503) or (EGB12689 and EGB02569 and EGB06953) or (EGB12219) or (EGB02203) or (EGB11439) or (EGB08041 and EGB12975 and EGB11849 and EGB07112) or (EGB07811 and EGB12533) or (EGB12293) or (EGB13035) or (EGB01789) or (EGB02582) or (EGB08286) or (EGB13094) or (EGB02103) or (EGB09395) or (EGB09335) or (EGB11214) or (EGB06021) or (EGB11132) or (EGB12761) or (EGB13206) or (EGB08714) or (EGB12625) or (EGB10361)

836. (S)-Malate:NADP+ oxidoreductase(oxaloacetate-decarboxylating)
   (S)-malate + NAD+ => pyruvate + CO2 + NADH  (cytosol)
   Genes: (EGB02619 and EGB12112 and EGB04586) or (EGB07048) or (EGB02619 and EGB04586)

837. RXN-19758
   an α(1,5)-L-arabinan with α(1,2) and α(1,3) branching + H2O => an α(1,5)-L-arabinan with α(1,3) branching + α-L-arabinofuranose  (cytosol)
   Genes: (EGB02530 and EGB03620 and EGB06716 and EGB08199 and EGB07871) or (EGB11720) or (EGB11629)

838. RXN-19757
   an α(1,5)-L-arabinan with α(1,3) branching + H2O => an α(1,5)-L-arabinan + α-L-arabinofuranose  (cytosol)
   Genes: (EGB02530 and EGB03620 and EGB06716 and EGB08199 and EGB07871) or (EGB11720) or (EGB11629)

839. RXN-19765
   p-nitrophenyl-β-D-galactoside + H2O => 4-nitrophenol + Galactose + H+  (cytosol)
   Genes: (EGB04589) or (EGB05541 and EGB09357)

840. RXN-19769
   p-nitrophenyl-α-L-arabinofuranoside + H2O => 4-nitrophenol + α-L-arabinofuranose + H+  (cytosol)
   Genes: (EGB02530 and EGB03620 and EGB06716 and EGB08199 and EGB07871) or (EGB11720) or (EGB11629)

841. PECTINESTERASE-RXN
   a pectin + H2O => a pectate + methanol + H+  (cytosol)
   Genes: EGB07054

842. ATP:sedoheptulose 7-phosphate
   ATP + D-sedoheptulose => ADP + D-sedoheptulose 1-phosphate + H+  (cytosol)
   Genes: (EGB11099) or (EGB04415) or (EGB09445) or (EGB07016) or (EGB12006)

843. RXN-19921
   2''-O-acetyl-ADP-ribose <=> 3''-O-acetyl-ADP-ribose  (cytosol)

844. RXN-19940
   a [peptide] with a C-terminal L-lysine + H2O => a peptide + L-lysine  (cytosol)
   Genes: (EGB06926) or (EGB03070) or (EGB02164 and EGB03882) or (EGB10200)

845. RXN-19946
   angiotensin-1 + H2O => L-histidyl-L-leucine + angiotensin-2  (cytosol)
   Genes: EGB07363

846. RXN-21987
   angiotensin-2 + H2O => angiotensin-3 + L-aspartate  (cytosol)
   Genes: (EGB03394) or (EGB11910) or (EGB10393)

847. RXN-19995
   2 geranylgeranyl diphosphate + a protein that ends with an XXCC sequence => 2 diphosphate + a geranylgeranylated protein that ends with a XXCC sequence  (cytosol)
   Genes: (EGB09193) or (EGB13065) or (EGB06072) or (EGB03382)

848. RXN-19996
   2 geranylgeranyl diphosphate + a protein that ends with an XCXC sequence => a geranylgeranylated protein that ends with a XCXC sequence + 2 diphosphate  (cytosol)
   Genes: (EGB13065) or (EGB03382) or (EGB06072) or (EGB09193)

849. RXN-19997
   2 geranylgeranyl diphosphate + a protein that ends with an CCXX sequence => a geranylgeranylated protein that ends with a CCXX sequence + 2 diphosphate  (cytosol)
   Genes: (EGB09193) or (EGB13065) or (EGB06072) or (EGB03382)

850. RXN-20069
   succinamate + H2O => succinate + ammonium  (cytosol)
   Genes: (EGB07109) or (EGB07482 and EGB06207) or (EGB09163)

851. RXN-20153
   a 3-oxoacyl-CoA + CoA => an acyl-CoA + acetyl-CoA  (cytosol)
   Genes: (EGB12550) or (EGB08693) or (EGB09779) or (EGB10089)

852. N-hydroxy-2-aminofluorene-O-acetyltransferase
   an N-hydroxy-arylamine + acetyl-CoA => an N-acetoxyarylamine + CoA  (cytosol)
   Genes: EGB09610

853. Acetyl-CoA:N-acetylneuraminate 7-O-acetyltransferase
   N-acetylneuraminate + acetyl-CoA => N-acetyl-7-O-acetylneuraminate + CoA  (cytosol)
   Genes: EGB05501

854. 1-alkyl-2-lyso-sn-glycero-3-phosphocholine acetyltransferase
   acetyl-CoA + a 1-alkyl-2-lyso-sn-glycero-3-phosphocholine => CoA + a 2-acetyl-1-alkyl-sn-glycero-3-phosphocholine  (cytosol)
   Genes: (EGB13049) or (EGB09348)

855. platelet-activating factor acetyltransferase
   a 2-acetyl-1-alkyl-sn-glycero-3-phosphocholine + a 1-organyl-2-lyso-sn-glycero-3-phospholipid => a 1-alkyl-2-lyso-sn-glycero-3-phosphocholine + 1-organyl-2-acetyl-sn-glycero-3-phospholipid  (cytosol)
   Genes: (EGB02829) or (EGB07008) or (EGB02867)

856. 1-alkyl-2-acetyl-sn-glycero-3-phosphocholine acetohydrolase
   H2O + a 2-acetyl-1-alkyl-sn-glycero-3-phosphocholine => acetate + a 1-alkyl-2-lyso-sn-glycero-3-phosphocholine + H+  (cytosol)
   Genes: (EGB02829 and EGB07008) or (EGB02867) or (EGB11819) or (EGB07915)

857. acetyl-CoA:alpha-glucosaminide N-acetyltransferase
   α-D-glucosaminide-[heparan sulfate] + acetyl-CoA <=> N-acetyl-α-D-glucosaminide-[heparan sulfate] + CoA  (cytosol)
   Genes: EGB03229

858. acetyl-CoA hydrolase
   H2O + acetyl-CoA => CoA + H+ + acetate  (cytosol)
   Genes: EGB09838

859. Acetyl-CoA:kanamycin-B N6'-acetyltransferase
   kanamycin B + acetyl-CoA => H+ + N6'-acetylkanamycin-B + CoA  (cytosol)
   Genes: EGB02431

860. acetyl-CoA:alkane-alpha,omega-diamine N-acetyltransferase
   acetyl-CoA + an aliphatic α,ω-diamine => N-acetyl-diamine + CoA + H+  (cytosol)
   Genes: EGB04762

861. acetyl-CoA:enzyme N6-(dihydrolipoyl)lysine S-acetyltransferase
   acetyl-CoA + dihydrolipoamide => CoA + S-acetyldihydrolipoamide  (cytosol)
   Genes: (EGB10928) or (EGB08446) or (EGB06065) or (EGB05515) or (EGB02510)

862. HISTONE-ACETYLTRANSFERASE-RXN
   acetyl-CoA + a [histone]-L-lysine => a [histone]-N6-acetyl-L-lysine + CoA + H+  (cytosol)
   Genes: (EGB09030 and EGB08516) or (EGB12143) or (EGB02746) or (EGB07561) or (EGB12710) or (EGB07572) or (EGB01927) or (EGB08990) or (EGB04684 and EGB05203) or (EGB03862) or (EGB09030 and EGB08515 and EGB08516) or (EGB01891 and EGB06519) or (EGB08202) or (EGB03190) or (EGB08515) or (EGB04713) or (EGB08516) or (EGB05210 and EGB04714) or (EGB11591) or (EGB03725) or (EGB05476 and EGB05175) or (EGB12891) or (EGB06646) or (EGB04816) or (EGB11847) or (EGB04651) or (EGB02655) or (EGB04057) or (EGB01880)

863. HDAC
   a [histone]-N6-acetyl-L-lysine + H2O => a [histone]-L-lysine + acetate  (cytosol)
   Genes: (EGB12697) or (EGB12698) or (EGB07904) or (EGB06274) or (EGB12966) or (EGB10370) or (EGB12995) or (EGB05156 and EGB03311) or (EGB09630 and EGB06842) or (EGB04407) or (EGB07770) or (EGB06721) or (EGB04399) or (EGB12151) or (EGB09707) or (EGB04399 and EGB05156 and EGB03311) or (EGB04184 and EGB05454 and EGB06090) or (EGB12569) or (EGB04637) or (EGB05519)

864. RXN-17867
   acetyl-CoA + an N-terminal L-methionyl-L-lysyl-[protein] => an N-terminal Nα-acetyl-L-methionyl-L-lysyl-[protein] + CoA + H+  (cytosol)
   Genes: EGB03190

865. RXN-17868
   acetyl-CoA + an N-terminal-L-methionyl-L-valyl-[protein] => an N-terminal Nα-acetyl-L-methionyl-L-valyl-[protein] + CoA + H+  (cytosol)
   Genes: EGB03190

866. RXN-17869
   acetyl-CoA + an N-terminal-L-methionyl-L-alanyl-[protein] => an N-terminal-Nα-acetyl-L-methionyl-L-alanyl-[protein] + CoA + H+  (cytosol)
   Genes: EGB03190

867. RXN-17870
   acetyl-CoA + an N-terminal-L-methionyl-L-seryl-[protein] => an N-terminal Nα-acetyl-L-methionyl-L-seryl-[protein] + CoA + H+  (cytosol)
   Genes: EGB03190

868. RXN-17871
   acetyl-CoA + an N-terminal-L-methionyl-L-threonyl-[protein] => an N-terminal Nα-acetyl-L-methionyl-L-threonyl-[protein] + CoA + H+  (cytosol)
   Genes: EGB03190

869. RXN-17872
   acetyl-CoA + an N-terminal L-methionyl-[transmembrane protein] => an N-terminal Nα-acetyl-L-methionyl-[transmembrane protein] + CoA + H+  (cytosol)
   Genes: (EGB07561) or (EGB10022) or (EGB05722 and EGB04548)

870. Acetyl-CoA:N-acetylneuraminate 9-O-acetyltransferase
   N-acetylneuraminate + acetyl-CoA => N-acetyl-9-O-acetylneuraminate + CoA  (cytosol)
   Genes: EGB05501

871. 2-acylglycerol-3-phosphate O-acyltransferase
   an acyl-CoA + a 1-lysophosphatidate => a phosphatidate + CoA  (cytosol)
   Genes: EGB12260

872. 2-acylglycerol O-acyltransferase
   an acyl-CoA + a 2-acylglycerol => a 1,2-diglyceride + CoA  (cytosol)
   Genes: (EGB10183 and EGB12458) or (EGB06753) or (EGB09296 and EGB10733) or (EGB02133 and EGB03293) or (EGB03957) or (EGB10366) or (EGB02098) or (EGB05852)

873. plasmalogen synthase
   a 1-(1-alkenyl)-sn-glycero-3-phosphocholine + an acyl-CoA => a plasmenylcholine + CoA  (cytosol)
   Genes: (EGB13049) or (EGB09348)

874. acyl-CoA:retinol O-acyltransferase
   all-trans-retinol + an acyl-CoA <=> an all-trans-retinyl ester + CoA  (cytosol)
   Genes: EGB03957

875. RXN-19427
   2-oleoylglycerol + an acyl-CoA => a 1-acyl,2-oleoyl-sn-glycerol + CoA  (cytosol)
   Genes: (EGB10183 and EGB12458) or (EGB03957) or (EGB02133 and EGB03293) or (EGB06753) or (EGB10366) or (EGB02098) or (EGB09296 and EGB10733) or (EGB05852)

876. RXN-20352
   an acyl-CoA + sphingosine => a sphingosine ceramide + CoA + H+  (cytosol)
   Genes: EGB10557

877. RXN-20403
   an acyl-CoA + a sphinga-4,8-dienine => a (4E)-4-sphinga-4,8-dienine ceramide + CoA + H+  (cytosol)
   Genes: EGB10557

878. RXN-20404
   an acyl-CoA + (4E,8Z)-sphinga-4,8-dienine => a (4E,8Z)-4-sphinga-4,8-dienine ceramide + CoA + H+  (cytosol)
   Genes: EGB10557

879. RXN-20405
   an acyl-CoA + (4E,8E)-sphinga-4,8-dienine => a (4E,8E)-sphinga-4,8-dienine ceramide + CoA + H+  (cytosol)
   Genes: EGB10557

880. acyl-CoA:sphingosine N-acyltransferase
   an acyl-CoA + a sphingoid base => a ceramide + CoA + H+  (cytosol)
   Genes: EGB10557

881. arylsulfatase
   4-nitrocatecholsulfate + H2O => 4-nitrocatechol + sulfate + H+  (cytosol)
   Genes: (EGB11661) or (EGB07581 and EGB08171) or (EGB04143 and EGB08642 and EGB06360 and EGB05178) or (EGB02743) or (EGB10730 and EGB03035) or (EGB13164) or (EGB02804 and EGB02649 and EGB02803) or (EGB08383) or (EGB09404)

882. RXN-20368
   myristoyl-CoA + sphinganine => N-(myristoyl)-sphinganine + CoA + H+  (cytosol)
   Genes: EGB10557

883. RXN-20459
   S-adenosyl-L-methionine <=> (R)-S-adenosyl-L-methionine  (cytosol)

884. RXN-20505
   a 3-dehydrosphinganine + NADPH + H+ => a sphinganine + NADP+  (cytosol)
   Genes: EGB10674

885. diacylglycerol cholinephosphotransferase
   an 1-acyl-2-arachidonoyl-sn-glycerol + CDP-choline => a 1-acyl-2-arachidonoyl-phosphatidylcholine + CMP + H+  (cytosol)
   Genes: (EGB02561 and EGB09268) or (EGB02561) or (EGB09268) or (EGB12105)

886. RXN-20531
   a 1-acyl-2-arachidonoyl-phosphatidylcholine + H2O => a 1-acyl-2-arachidonoyl-sn-glycerol 3-phosphate + choline + H+  (cytosol)
   Genes: (EGB10462) or (EGB11219) or (EGB10978 and EGB10977) or (EGB11220)

887. RXN-20524
   CTP + a 1-acyl-2-arachidonoyl-sn-glycerol 3-phosphate + H+ => a CDP-1-acyl-2-arachidonoyl-glycerol + diphosphate  (cytosol)
   Genes: (EGB02561 and EGB09268) or (EGB02561) or (EGB09268) or (EGB07265)

888. RXN-20538
   1-stearoyl-2-arachidonoyl-sn-glycero-3-phospho-1D-myo-inositol 4,5-biphosphate + H2O => 1-stearoyl-2-arachidonoyl-sn-glycerol + D-myo-inositol (1,4,5)-trisphosphate + H+  (cytosol)
   Genes: (EGB02248 and EGB12507 and EGB05678) or (EGB11462) or (EGB07468) or (EGB07107)

889. alkylglycerophosphoethanolamine phosphodiesterase
   a 2-lyso-(N-acyl)ethanolamine plasmalogen + H2O => a 1-O-(alk-1-enyl)-sn-3-phosphoglycerol + an N-acylethanolamine + H+  (cytosol)
   Genes: (EGB04134) or (EGB03726)

890. RXN-20557
   an sn-glycero-3-phospho-N-(acyl)ethanolamine + H2O => an N-acylethanolamine + sn-glycerol 3-phosphate + H+  (cytosol)
   Genes: (EGB07043) or (EGB06928) or (EGB02280)

891. RXN-20559
   an N-acylphosphatidylethanolamine + H2O => an N-acyl-1-lysophosphatidylethanolamine + a fatty acid + H+  (cytosol)
   Genes: EGB11988

892. RXN-20616
   3 S-adenosyl-L-methionine + a [histone H3]-L-lysine-4 => 3 S-adenosyl-L-homocysteine + 3 H+ + a [histone H3] N6,N6,N6-trimethyl-L-lysine-4  (cytosol)
   Genes: (EGB06814) or (EGB07490) or (EGB11804) or (EGB11917) or (EGB09819) or (EGB12905) or (EGB06463) or (EGB06812) or (EGB05665) or (EGB13058) or (EGB10259) or (EGB03414) or (EGB06596) or (EGB03934) or (EGB12094) or (EGB03405) or (EGB08639) or (EGB05259) or (EGB08697) or (EGB07819 and EGB07437 and EGB02883) or (EGB11664) or (EGB04863) or (EGB03704 and EGB04179) or (EGB01886) or (EGB09261 and EGB11742 and EGB11834) or (EGB09746) or (EGB03975) or (EGB11035) or (EGB08490) or (EGB12510) or (EGB08230) or (EGB09399) or (EGB10744) or (EGB07325) or (EGB11749) or (EGB06502) or (EGB06813) or (EGB04371) or (EGB13135)

893. RXN-20617
   3 S-adenosyl-L-methionine + a [histone H3]-L-lysine-9 => 3 S-adenosyl-L-homocysteine + a [histone H3] N6,N6,N6-trimethyl-L-lysine-9 + 3 H+  (cytosol)
   Genes: (EGB06814) or (EGB07490) or (EGB11804) or (EGB11917) or (EGB09819) or (EGB12905) or (EGB06463) or (EGB06812) or (EGB05665) or (EGB13058) or (EGB10259) or (EGB03414) or (EGB06596) or (EGB03934) or (EGB12094) or (EGB03405) or (EGB08639) or (EGB05259) or (EGB08697) or (EGB11664) or (EGB07819 and EGB07437 and EGB02883) or (EGB04863) or (EGB03704 and EGB04179) or (EGB01886) or (EGB09261 and EGB11742 and EGB11834) or (EGB11035) or (EGB09746) or (EGB03975) or (EGB08490) or (EGB12510) or (EGB08230) or (EGB09399) or (EGB10744) or (EGB07325) or (EGB11749) or (EGB06502) or (EGB06813) or (EGB04371) or (EGB13135)

894. RXN-20618
   3 S-adenosyl-L-methionine + a [histone H3]-L-lysine-27 => a [histone H3] N6,N6,N6-trimethyl-L-lysine-27 + 3 H+ + 3 S-adenosyl-L-homocysteine  (cytosol)
   Genes: (EGB06814) or (EGB07490) or (EGB11804) or (EGB11917) or (EGB09819) or (EGB12905) or (EGB06463) or (EGB06812) or (EGB05665) or (EGB13058) or (EGB10259) or (EGB03414) or (EGB06596) or (EGB03934) or (EGB12094) or (EGB03405) or (EGB08639) or (EGB05259) or (EGB08697) or (EGB11664) or (EGB07819 and EGB07437 and EGB02883) or (EGB04863) or (EGB03704 and EGB04179) or (EGB01886) or (EGB09261 and EGB11742 and EGB11834) or (EGB05679) or (EGB11035) or (EGB09746) or (EGB03975) or (EGB08490) or (EGB12510) or (EGB08230) or (EGB09399) or (EGB10744) or (EGB07325) or (EGB11749) or (EGB06502) or (EGB06813) or (EGB04371) or (EGB13135)

895. RXN-20620
   3 S-adenosyl-L-methionine + a [histone H3]-L-lysine-79 => 3 S-adenosyl-L-homocysteine + a [histone H3] N6,N6,N6-trimethyl-L-lysine-79 + 3 H+  (cytosol)
   Genes: (EGB06814) or (EGB07490) or (EGB11804) or (EGB11917) or (EGB09819) or (EGB12905) or (EGB06463) or (EGB06812) or (EGB05665) or (EGB13058) or (EGB10259) or (EGB03414) or (EGB06596) or (EGB03934) or (EGB12094) or (EGB03405) or (EGB08639) or (EGB05259) or (EGB08697) or (EGB11664) or (EGB07819 and EGB07437 and EGB02883) or (EGB04863) or (EGB03704 and EGB04179) or (EGB01886) or (EGB09261 and EGB11742 and EGB11834) or (EGB11035) or (EGB09746) or (EGB03975) or (EGB08490) or (EGB12510) or (EGB08230) or (EGB09399) or (EGB10744) or (EGB07325) or (EGB11749) or (EGB06502) or (EGB06813) or (EGB04371) or (EGB13135)

896. RXN-20648
   a phytosphingosine + ATP => a phytosphingosine 1-phosphate + ADP + H+  (cytosol)
   Genes: (EGB09658) or (EGB11180)

897. 8-oxo-dGDP phosphatase
   2-hydroxy-dADP + H2O => 2-hydroxy-dAMP + phosphate + H+  (cytosol)
   Genes: (EGB08234) or (EGB12825) or (EGB11871) or (EGB08235)

898. RXN-20687
   a reduced glutaredoxin + an organic hydroperoxide => an oxidized glutaredoxin + H2O + an alcohol  (cytosol)
   Genes: (EGB03284) or (EGB10450) or (EGB12087) or (EGB12626 and EGB11668 and EGB11748) or (EGB12626 and EGB11668 and EGB11748 and EGB06940) or (EGB12495) or (EGB11162) or (EGB05629) or (EGB08727) or (EGB11378) or (EGB02539)

899. RXN-20690
   a [lipoyl-carrier protein]-N6-[(R)-dihydrolipoyl]-L-lysine + an organic hydroperoxide => a [lipoyl-carrier protein]-N6-[(R)-lipoyl]-L-lysine + H2O + an alcohol  (cytosol)
   Genes: (EGB03284) or (EGB12087) or (EGB10450) or (EGB12626 and EGB11668 and EGB11748 and EGB06940) or (EGB12495) or (EGB11162) or (EGB12626 and EGB11668 and EGB11748) or (EGB05629) or (EGB08727) or (EGB11378) or (EGB02539)

900. arylesterase
   4-nitrophenyl butanoate + H2O => 4-nitrophenol + butanoate + 2 H+  (cytosol)
   Genes: EGB07473

901. arylesterase
   4-nitrophenyl palmitate + H2O => 4-nitrophenol + palmitate + 2 H+  (cytosol)
   Genes: EGB07473

902. arylesterase
   phenyl acetate + H2O => phenol + acetate + H+  (cytosol)
   Genes: EGB07473

903. RXN-20762
   selenophosphate + a 5-carboxymethylaminomethyl-2-thiouridine34 in tRNA + geranyl diphosphate + H2O => a 5-carboxymethylaminomethyl-2-selenouridine34 in tRNA + (2E)-3,7-dimethylocta-2,6-diene-1-thiol + diphosphate + phosphate  (cytosol)
   Genes: EGB11558 and EGB04635

904. RXN-20768
   2 a siderophore-bound Fe(III) + NADH + H+ => 2 a siderophore + NAD+ + 2 Fe2+  (cytosol)
   Genes: (EGB08810) or (EGB02489)

905. RXN-20868
   ATP [cytosol] + an oligomycin [cytosol] + H2O [cytosol] => ADP [cytosol] + phosphate [cytosol] + an oligomycin [extracellular]
   Genes: EGB12229 and EGB11630

906. RXN-20894
   ampicillin + H2O => (4S)-2-[(S)-[(2R)-2-amino-2-phenylacetamido](carboxylato)methyl]-5,5-dimethyl-1,3-thiazolidine-4-carboxylate + H+  (cytosol)
   Genes: EGB09858

907. 2,4-dienoyl-CoA reductase (NADPH)
   a (2E,4E)-2,4-dienoyl-CoA + NADPH + H+ => a (2E)-2-enoyl-CoA + NADP+  (cytosol)
   Genes: (EGB08830) or (EGB10845)

908. RXN-20995
   a (2E,4Z)-2,4-dienoyl-CoA + NADPH + H+ => a (2E)-2-enoyl-CoA + NADP+  (cytosol)
   Genes: (EGB08830) or (EGB10845)

909. RXN-21071
   erythromycin A + H2O => hydrolyzed erythromycin A + H+  (cytosol)
   Genes: EGB03503

910. RXN-21229
   hydroxypyruvate + CoA + NAD+ => glycolyl-CoA + CO2 + NADH  (cytosol)
   Genes: EGB06463